# Amino sugar and nucleotide sugar metabolism - Acinetobacter wuhouensis
KEGG pathway awu00520
Organism: Acinetobacter wuhouensis (Prokaryotes > Bacteria > other Gammaproteobacteria > Acinetobacter)
Genes are placed on KEGG's reference pathway by orthology. The organism may not use every step.
Class: Metabolism > Glycan biosynthesis and metabolism

UDP-MurNAc biosynthesis, Fru-6P => UDP-MurNAc (module M00995, complete in this genome):
(1) D-Fructose 6-phosphate => D-Glucosamine 6-phosphate. L-Glutamine + D-Fructose 6-phosphate <=> L-Glutamate + D-Glucosamine 6-phosphate (R00768, EC 2.6.1.16). Catalysed by glutamine---fructose-6-phosphate transaminase (isomerizing): glmS (BEN71_01060).
(2) D-Glucosamine 6-phosphate <=> alpha-D-Glucosamine 1-phosphate. alpha-D-Glucosamine 1-phosphate <=> D-Glucosamine 6-phosphate (R02060, EC 5.4.2.10). Catalysed by phosphoglucosamine mutase: BEN71_01420.
(3) alpha-D-Glucosamine 1-phosphate => N-Acetyl-alpha-D-glucosamine 1-phosphate. Acetyl-CoA + alpha-D-Glucosamine 1-phosphate <=> CoA + N-Acetyl-alpha-D-glucosamine 1-phosphate (R05332, EC 2.3.1.157). Catalysed by bifunctional UDP-N-acetylglucosamine pyrophosphorylase / glucosamine-1-phosphate N-acetyltransferase: glmU (BEN71_01065).
(4) N-Acetyl-alpha-D-glucosamine 1-phosphate => UDP-N-acetyl-alpha-D-glucosamine. UTP + N-Acetyl-alpha-D-glucosamine 1-phosphate <=> Diphosphate + UDP-N-acetyl-alpha-D-glucosamine (R00416, EC 2.7.7.23). Catalysed by bifunctional UDP-N-acetylglucosamine pyrophosphorylase / glucosamine-1-phosphate N-acetyltransferase: glmU.
(5) UDP-N-acetyl-alpha-D-glucosamine => UDP-N-acetyl-3-(1-carboxyvinyl)-D-glucosamine. Phosphoenolpyruvate + UDP-N-acetyl-alpha-D-glucosamine <=> UDP-N-acetyl-3-(1-carboxyvinyl)-D-glucosamine + Orthophosphate (R00660, EC 2.5.1.7). Catalysed by UDP-N-acetylglucosamine 1-carboxyvinyltransferase: murA (BEN71_04630).
(6) UDP-N-acetyl-3-(1-carboxyvinyl)-D-glucosamine => UDP-N-acetylmuramate. UDP-N-acetylmuramate + NAD+ <=> UDP-N-acetyl-3-(1-carboxyvinyl)-D-glucosamine + NADH + H+ (R03191, EC 1.3.1.98). Catalysed by UDP-N-acetylmuramate dehydrogenase: BEN71_11840. Alternatively: UDP-N-acetylmuramate + NADP+ <=> UDP-N-acetyl-3-(1-carboxyvinyl)-D-glucosamine + NADPH + H+ (R03192, EC 1.3.1.98). Catalysed by UDP-N-acetylmuramate dehydrogenase: BEN71_11840.

UDP-MurNAc biosynthesis, anhMurNAc => UDP-MurNAc (module M00996, complete in this genome):
(1) 1,6-Anhydro-N-acetyl-beta-muramate => N-Acetylmuramic acid 6-phosphate. ATP + 1,6-Anhydro-N-acetyl-beta-muramate + H2O <=> ADP + N-Acetylmuramic acid 6-phosphate (R12755, EC 2.7.1.170). Catalysed by anhydro-N-acetylmuramic acid kinase: BEN71_00730.
(2) N-Acetylmuramic acid 6-phosphate => N-Acetylmuramate. N-Acetylmuramic acid 6-phosphate + H2O <=> N-Acetylmuramate + Orthophosphate (R11785, EC 3.1.3.105). Catalysed by N-acetyl-D-muramate 6-phosphate phosphatase: BEN71_18630.
(3) N-Acetylmuramate => N-Acetylmuramic acid alpha-1-phosphate. N-Acetylmuramate + ATP <=> N-Acetylmuramic acid alpha-1-phosphate + ADP (R11024, EC 2.7.1.221). Catalysed by N-acetylmuramate 1-kinase: BEN71_11605.
(4) N-Acetylmuramic acid alpha-1-phosphate => UDP-N-acetylmuramate. N-Acetylmuramic acid alpha-1-phosphate + UTP <=> UDP-N-acetylmuramate + Diphosphate (R11025, EC 2.7.7.99). Catalysed by N-acetyl-alpha-D-muramate 1-phosphate uridylyltransferase: BEN71_11600.

UDP-GlcA/GalA biosynthesis, UDP-Glc => UDP-GlcA => UDP-GalA (module M00999, complete in this genome):
(1) UDP-glucose => UDP-glucuronate. UDP-glucose + H2O + 2 NAD+ <=> UDP-glucuronate + 2 NADH + 2 H+ (R00286, EC 1.1.1.22). Catalysed by UDPglucose 6-dehydrogenase: BEN71_03870, BEN71_18405.
(2) UDP-glucuronate <=> UDP-D-galacturonate (R01385, EC 5.1.3.6). Catalysed by UDP-glucuronate 4-epimerase: BEN71_03865.

UDP-Galf biosynthesis, UDP-Glc => UDP-Galf (module M01004, complete in this genome):
(1) UDP-glucose <=> UDP-alpha-D-galactose (R00291, EC 5.1.3.2). Catalysed by UDP-glucose 4-epimerase: BEN71_09610, galE (BEN71_18395).
(2) UDP-alpha-D-galactose <=> UDP-alpha-D-galactofuranose (R00505, EC 5.4.99.9). Catalysed by UDP-galactopyranose mutase: glf (BEN71_02255).

UDP-Glc biosynthesis, Glc => UDP-Glc (module M00549, partly present):
(1) alpha-D-Glucose => alpha-D-Glucose 6-phosphate. Reaction R01786 or R02189. No gene is listed for this step.
(2) alpha-D-Glucose 6-phosphate <=> D-Glucose 1-phosphate. D-Glucose 1-phosphate <=> alpha-D-Glucose 6-phosphate (R00959, EC 5.4.2.2). Catalysed by phosphomannomutase / phosphoglucomutase: BEN71_14565.
(3) D-Glucose 1-phosphate <=> UDP-glucose. UTP + D-Glucose 1-phosphate <=> Diphosphate + UDP-glucose (R00289, EC 2.7.7.9). Catalysed by UTP--glucose-1-phosphate uridylyltransferase: galU (BEN71_18410).

Further reactions:
D-Mannose 6-phosphate <=> D-Mannose 1-phosphate (R01818, EC 5.4.2.8). Catalysed by phosphomannomutase: BEN71_18390; phosphomannomutase / phosphoglucomutase: BEN71_14565.
UDP-N-acetyl-alpha-D-glucosamine <=> UDP-N-acetyl-D-mannosamine (R00420, EC 5.1.3.14). Catalysed by UDP-N-acetylglucosamine 2-epimerase (non-hydrolysing): BEN71_02265.
N-Acetyl-D-glucosamine => N-Acetyl-alpha-D-glucosamine 1-phosphate. N-Acetyl-D-glucosamine + ATP <=> N-Acetyl-alpha-D-glucosamine 1-phosphate + ADP (R08968, EC 2.7.1.162, 2.7.1.-). Catalysed by N-acetylmuramate 1-kinase: BEN71_11605.
Chitobiose => N-Acetyl-D-glucosamine. Chitobiose + H2O <=> 2 N-Acetyl-D-glucosamine (R00022, EC 3.2.1.52). Catalysed by beta-N-acetylhexosaminidase: BEN71_03540.
alpha-D-Glucose 6-phosphate <=> beta-D-Fructose 6-phosphate (R02740, EC 5.3.1.9). Catalysed by glucose-6-phosphate isomerase: BEN71_18400.
alpha-D-Glucose 6-phosphate <=> D-Fructose 6-phosphate (R13199, EC 5.3.1.9). Catalysed by glucose-6-phosphate isomerase: BEN71_18400.
D-Glucose 1-phosphate => dTDP-glucose. dTTP + D-Glucose 1-phosphate <=> Diphosphate + dTDP-glucose (R02328, EC 2.7.7.24). Catalysed by glucose-1-phosphate thymidylyltransferase: rfbA (BEN71_18455).
UDP-L-arabinose <=> UDP-L-arabinofuranose (R09009, EC 5.4.99.9). Catalysed by UDP-galactopyranose mutase: glf.

Modules complete in this genome:
UDP-GlcNAc biosynthesis, prokaryotes, Fru-6P => UDP-GlcNAc (M00909)
UDP-MurNAc biosynthesis, Fru-6P => UDP-MurNAc (M00995)
UDP-GlcA/GalA biosynthesis, UDP-Glc => UDP-GlcA => UDP-GalA (M00999)
UDP-MurNAc biosynthesis, anhMurNAc => UDP-MurNAc (M00996)
UDP-Galf biosynthesis, UDP-Glc => UDP-Galf (M01004)
